AMP biosynthesis via de novo pathway in Acinetobacter brisouii CIP 110357

Class: Purine metabolism. Proteins placed by automatic annotation (unreviewed entries).

Sub-pathway: AMP from IMP
Step 1 of 2: adenylosuccinate synthase (EC 6.3.4.4). Genes: purA (P255_00923, V2URZ3)
  IMP + L-aspartate + GTP = N(6)-(1,2-dicarboxyethyl)-AMP + GDP + phosphate + 2 H(+) [RHEA:15753]
Step 2 of 2: adenylosuccinate lyase (EC 4.3.2.2). Genes: P255_01746 (V2VU20)
  (2S)-2-[5-amino-1-(5-phospho-beta-D-ribosyl)imidazole-4-carboxamido]succinate = 5-amino-1-(5-phospho-beta-D-ribosyl)imidazole-4-carboxamide + fumarate [RHEA:23920]
  N(6)-(1,2-dicarboxyethyl)-AMP = fumarate + AMP [RHEA:16853]
